Lysine biosynthesis in Desulfitibacter alkalitolerans DSM 16504
Subsystem of EMBL GEMs Desulfitibacter alkalitolerans DSM 16504, a genome-scale metabolic model of Desulfitibacter alkalitolerans DSM 16504. It holds 3 reactions and 2 genes.
The model file names no subsystems; reactions are grouped by the subsystem or pathway that their identifiers have in BiGG, VMH, KEGG or MetaCyc, so a group may be only a fragment of its pathway.

reaction | equation | compartment | EC | gene rule | PMID
THPAT: L-2,3,4,5-tetrahydrodipicolinate N2-acetyltransferase | Acetyl-CoA + H2O + 2,3,4,5-Tetrahydrodipicolinate -> CoA + N-Acetyl-L-2-amino-6-oxopimelate | cytosol | 2.3.1.89 | WP_028306335.1 | -
ADAPAT: E N-acetyl-L,L-diaminopimelate aminotransferase | L-Glutamate + N-Acetyl-L-2-amino-6-oxopimelate <-> 2-Oxoglutarate + N6-Acetyl-LL-2,6-diaminoheptanedioate | cytosol | 2.6.1.- | WP_028307091.1 | -
DAPDA: N-acetyl-L,L-diaminopimelate deacetylase | H2O + N6-Acetyl-LL-2,6-diaminoheptanedioate <-> LL-2,6-Diaminoheptanedioate + Acetate | cytosol | 3.5.1.47 | - | -